L-lysine biosynthesis via DAP pathway in Fusarium mangiferae

Class: Amino-acid biosynthesis. Proteins placed by automatic annotation (unreviewed entries).

Sub-pathway: (S)-tetrahydrodipicolinate from L-aspartate
Step 2 of 4: aspartate-semialdehyde dehydrogenase (EC 1.2.1.11). Genes: FMAN_09021 (A0A1L7T639)
  L-aspartate 4-semialdehyde + phosphate + NADP(+) = 4-phospho-L-aspartate + NADPH + H(+) [RHEA:24284]

Sub-pathway: LL-2,6-diaminopimelate from (S)-tetrahydrodipicolinate (succinylase route)
Step 3 of 3: succinyl-diaminopimelate desuccinylase (EC 3.5.1.18). Genes: FMAN_06160 (A0A1L7SJ58)
  N-succinyl-(2S,6S)-2,6-diaminopimelate + H2O = (2S,6S)-2,6-diaminopimelate + succinate [RHEA:22608]
